IMP biosynthesis via salvage pathway in Vibrio albus

Class: Purine metabolism. Proteins placed by automatic annotation (unreviewed entries).

Sub-pathway: IMP from hypoxanthine
Step 1 of 1: hypoxanthine phosphoribosyltransferase (EC 2.4.2.8). Genes: hpt (DI392_05690, A0A2U3BCS9)
  GMP + diphosphate = guanine + 5-phospho-alpha-D-ribose 1-diphosphate [RHEA:25424]
  IMP + diphosphate = hypoxanthine + 5-phospho-alpha-D-ribose 1-diphosphate [RHEA:17973]

Sub-pathway: IMP from inosine
Step 1 of 1: inosine kinase (EC 2.7.1.73). Genes: gsk (DI392_06865, A0A2U3BB09)
  inosine + ATP = IMP + ADP + H(+) [RHEA:21140]
  guanosine + ATP = GMP + ADP + H(+) [RHEA:27710]
